Methionine biosynthesis in Methyloprofundus sp.

Genome GCA_016592635.1 (Gammaproteobacteria); 7 of 10 orthologous groups present.

- ThrA, Homoserine dehydrogenase (COG0460; EC 1.1.1.3): methR_P2813 (BCG65007.1, 436 aa)
- MetA, Homoserine O-succinyltransferase (COG1897; EC 2.3.1.46): methR_P0447 (BCG62795.1, 355 aa)
- MetC, Cystathionine gamma-synthase (COG0626; EC 2.5.1.48): methR_P1447 (BCG63719.1, 394 aa)
- MET17, O-acetylhomoserine sulfhydrylase (COG2873; EC 2.5.1.49): methR_P3654 (BCG65798.1, 426 aa)
- MetH1, Methionine synthase I (cobalamin-dependent), methyltransferase domain (COG0646; EC 2.1.1.13): methR_P0039 (BCG62398.1, 1222 aa)
- MetH2, Methionine synthase I, cobalamin-binding domain (COG1410; EC 2.1.1.13): methR_P0039 (BCG62398.1, 1222 aa)
- MetK, S-adenosylmethionine synthetase (COG0192; EC 2.5.1.6): methR_P3351 (BCG65507.1, 386 aa)
Not found in this genome: MET2 (COG2021), MetE (COG0620), MetK2 (COG1812)
